One subsystem of EMBL GEMs Mailhella massiliensis Marseille P3199, a genome-scale metabolic model of Mailhella massiliensis Marseille P3199: 4 reactions and 1 gene.
The model file names no subsystems; reactions are grouped by the subsystem or pathway that their identifiers have in BiGG, VMH, KEGG or MetaCyc, so a group may be only a fragment of its pathway.

1. 5 carboxymethyl 2 hydroxymuconate delta isomerase, EC 5.3.3.10
   5-Carboxymethyl-2-hydroxymuconate => 5-Carboxy-2-oxohept-3-enedioate  (cytosol)

2. 5 carboxy 2 oxohept 3 enedioate decarboxylation
   H+ + 5-Carboxy-2-oxohept-3-enedioate => CO2 + 2-Hydroxyhepta-2-4-dienedioate  (cytosol)

3. 4 hydroxyphenylacetate 3 monooxygenase nadh, EC 1.14.14.9
   H+ + Nicotinamide adenine dinucleotide - reduced + O2 + 4-Hydroxyphenylacetate => H2O + Nicotinamide adenine dinucleotide + 3-4-Dihydroxyphenylacetate  (cytosol)
   Genes: WP_077073151.1

4. 3 4 dihydroxyphenylacetate 2 3 dioxygenase, EC 1.13.11.15
   O2 + 3-4-Dihydroxyphenylacetate => H+ + 2-Hydroxy-5-carboxymethylmuconate-Semialdehyde  (cytosol)

Subsystem: 4 hydroxyphenylacetate catabolism